Butanoate metabolism in Bacteroides stercorirosoris (metagenomic species pangenome msp_1737)
Subsystem of Gut microbiome atlas model msp_1737, a genome-scale metabolic model of Bacteroides stercorirosoris (metagenomic species pangenome msp_1737). It holds 14 reactions.
The model file names no subsystems; reactions are grouped by the subsystem or pathway that their identifiers have in BiGG, VMH, KEGG or MetaCyc, so a group may be only a fragment of its pathway.

- Maleate <-> Fumarate in the cytosol. Maleate cis-trans-isomerase (EC 5.2.1.1), no gene assigned.
- NAD + CoA + Butanal -> NADH + H+ + Butyryl-CoA in the cytosol. butyraldehyde:NAD+ oxidoreductase (CoA-acetylating) (EC 1.2.1.10, 1.2.1.57), no gene assigned.
- Phosphate + H+ + Butyryl-CoA <-> CoA + Butanoylphosphate in the cytosol. Butanoyl-CoA:orthophosphate butanoyltransferase (EC 2.3.1.19), no gene assigned.
- ADP + Butanoylphosphate -> ATP + H+ + Butyrate in the cytosol. ATP:butyrate 1-phosphotransferase (EC 2.7.2.7), no gene assigned.
- Acetate + Butyryl-CoA -> Acetyl-CoA + Butyrate in the cytosol. Butanoyl-CoA:acetate CoA-transferase (EC 2.8.3.8), no gene assigned.
- Acetyl-CoA + 2-Hydroxyglutarate <-> Acetate + 2-Hydroxyglutaryl-CoA in the cytosol. (E)-Glutaconate CoA-transferase (EC 2.8.3.12), no gene assigned.
- Acetyl-CoA + 4-Hydroxybutanoate <-> Acetate + 4-Hydroxybutyryl-CoA in the cytosol. acetyl-CoA: 4-hydroxybutanoate CoA transferase (EC 2.8.3.-), no gene assigned.
- 4-Hydroxybutyryl-CoA <-> H2O + 3-Butenoyl-CoA in the cytosol. 4-hydroxybutyryl-CoA dehydratase (EC 4.2.1.120), no gene assigned.
- 3-Butenoyl-CoA <-> Crotonyl-CoA in the cytosol. Vinylacetyl-CoA delta3-delta2-isomerase (EC 5.3.3.3), no gene assigned.
- NADH + H+ + 4-Oxobutanoate -> NAD + 4-Hydroxybutanoate in the cytosol. 4-Hydroxybutanoate:NAD+ oxidoreductase (EC 1.1.1.61), no gene assigned.
- NADH + H+ + DTYL -> NAD + ACTN in the cytosol. Acetoin:NAD+ oxidoreductase (EC 1.1.1.5, 1.1.1.4), no gene assigned.
- NADH + H+ + ACTN -> NAD + (S,S)-2,3-Butanediol in the cytosol. (S,S)-Butane-2,3-diol:NAD+ oxidoreductase (EC 1.1.1.76), no gene assigned.
- H2O + NAD + 3-Butyn-1-al -> NADH + 2 H+ + 3-Butynoate in the cytosol. 3-Butyn-1-al:NAD+ oxidoreductase (EC 1.2.1.3), no gene assigned.
- H2O + Poly-beta-hydroxybutyrate -> H+ + (R)-3-((R)-3-Hydroxybutanoyloxy)butanoate + ((R)-3-Hydroxybutanoyl)(n-2) in the cytosol. rxn06858 (EC 3.1.1.-, 3.1.1.75), no gene assigned.